Guanine degradation in Aeromonas diversa CDC 2478-85

Class: Purine metabolism. Proteins placed by automatic annotation (unreviewed entries).

Sub-pathway: xanthine from guanine
Step 1 of 1: guanine deaminase (EC 3.5.4.3). Genes: G114_15873 (N9TXW9)
  guanine + H2O + H(+) = xanthine + NH4(+) [RHEA:14665]
